N(7)-methylguanine-tRNA biosynthesis in Saccharopolyspora dendranthemae

Class: tRNA modification. Proteins placed by automatic annotation (unreviewed entries).

Member: tRNA (guanine(46)-N(7))-methyltransferase (EC 2.1.1.33). Genes: trmB (FHU35_13399, A0A561U5S3)
  guanosine(46) in tRNA + S-adenosyl-L-methionine = N(7)-methylguanosine(46) in tRNA + S-adenosyl-L-homocysteine [RHEA:42708]
